Cell cycle organisation > mitosis and meiosis > meiotic recombination > meiotic crossover > class I interference-sensitive crossover pathway > pachytene checkpoint protein (PCH2/CRC1)
Amborella trichopoda, MapMan bin assignment (PLAZA 5.0)

Identifier: 13.3.5.5.1.7
Parent bin: Cell cycle organisation > mitosis and meiosis > meiotic recombination > meiotic crossover > class I interference-sensitive crossover pathway

Genes assigned to this bin (1):
- ATR0824G215
